L-lysine biosynthesis via DAP pathway in Ancylomarina longa

Class: Amino-acid biosynthesis. Proteins placed by automatic annotation (unreviewed entries).

Sub-pathway: (S)-tetrahydrodipicolinate from L-aspartate
Step 1 of 4: aspartate kinase (EC 2.7.2.4). Genes: DLK05_09975 (A0A434AUM7), DLK05_09995 (A0A434AUR1), DLK05_04860 (A0A434AX96)
  L-aspartate + ATP = 4-phospho-L-aspartate + ADP [RHEA:23776]
Step 1 of 4: aspartate kinase (EC 2.7.2.4); homoserine dehydrogenase (EC 1.1.1.3). Genes: DLK05_05445 (A0A434AWZ5)
  L-aspartate + ATP = 4-phospho-L-aspartate + ADP [RHEA:23776]
  L-homoserine + NAD(+) = L-aspartate 4-semialdehyde + NADH + H(+) [RHEA:15757]
  L-homoserine + NADP(+) = L-aspartate 4-semialdehyde + NADPH + H(+) [RHEA:15761]
Step 2 of 4: aspartate-semialdehyde dehydrogenase (EC 1.2.1.11). Genes: asd (DLK05_15940, A0A434AF00)
  L-aspartate 4-semialdehyde + phosphate + NADP(+) = 4-phospho-L-aspartate + NADPH + H(+) [RHEA:24284]
Step 3 of 4: 4-hydroxy-tetrahydrodipicolinate synthase (EC 4.3.3.7). Genes: dapA (DLK05_12470, A0A434AGW6)
  L-aspartate 4-semialdehyde + pyruvate = (2S,4S)-4-hydroxy-2,3,4,5-tetrahydrodipicolinate + H2O + H(+) [RHEA:34171]

Sub-pathway: DL-2,6-diaminopimelate from LL-2,6-diaminopimelate
Step 1 of 1: diaminopimelate epimerase (EC 5.1.1.7). Genes: dapF (DLK05_09150, A0A434AUT5)
  (2S,6S)-2,6-diaminopimelate = meso-2,6-diaminopimelate [RHEA:15393]

Sub-pathway: L-lysine from DL-2,6-diaminopimelate
Step 1 of 1: diaminopimelate decarboxylase (EC 4.1.1.20). Genes: lysA (DLK05_04865, A0A434AX98)
  meso-2,6-diaminopimelate + H(+) = L-lysine + CO2 [RHEA:15101]
